# RNA degradation - Lachnospiraceae bacterium KM106-2
KEGG pathway lbx03018
Organism: Lachnospiraceae bacterium KM106-2 (Prokaryotes > Bacteria > Clostridia > unclassified Lachnospiraceae)
The steps and any description are KEGG's general ones. This genome's genes are matched to them by orthology.
Class: Genetic Information Processing > Folding, sorting and degradation

The correct processing, quality control and turnover of cellular RNA molecules are critical to many aspects in the expression of genetic information. In eukaryotes, two major pathways of mRNA decay exist and both pathways are initiated by poly(A) shortening of the mRNA. In the 5' to 3' pathway, this is followed by decapping which then permits the 5' to 3' exonucleolytic degradation of transcripts. In the 3' to 5' pathway, the exosome, a large multisubunit complex, plays a key role. The exosome exists in archaeal cells, too. In bacteria, endoribonuclease E, a key enzyme involved in RNA decay and processing, organizes a protein complex called degradosome. RNase E or R interacts with the phosphate-dependent exoribonuclease polynucleotide phosphorylase, DEAD-box helicases, and additional factors in the RNA-degrading complex.

## Genes
  lbkm_3723: 6-phosphofructokinase [K00850; EC 2.7.1.11]
  lbkm_0569: polyphosphate kinase [K00937; EC 2.7.4.1]
  lbkm_0748: polyribonucleotide nucleotidyltransferase [K00962; EC 2.7.7.8]
  lbkm_1811: enolase [K01689; EC 4.2.1.11]
  lbkm_2662: enolase [K01689; EC 4.2.1.11]
  lbkm_3020: transcription termination factor Rho [K03628]
  lbkm_0330: ATP-dependent DNA helicase RecQ [K03654; EC 5.6.2.4]
  lbkm_0087: heat shock protein 60 family chaperone GroEL [K04077; EC 5.6.1.7]
  lbkm_3973: heat shock protein 60 family chaperone GroEL [K04077; EC 5.6.1.7]
  lbkm_0342: ATP-dependent RNA helicase YxiN [K05592; EC 5.6.2.7]
  lbkm_1546: ATP-dependent RNA helicase YxiN [K05592; EC 5.6.2.7]
  lbkm_3439: DEAD-box ATP-dependent RNA helicase CshA [K05592; EC 5.6.2.7]
  lbkm_2189: ATP-dependent RNA helicase RhlE [K11927; EC 5.6.2.7]
  lbkm_0638: 3'-5' exoribonuclease RNase R [K12573; EC 3.1.13.1]
  lbkm_1953: ribonuclease J2 [K12574; EC 3.1.-.-]
  lbkm_0802: ribonucrease Y [K18682; EC 3.1.-.-]
